phosphatidylglycerol biosynthesis II (non-plastidic)

Organism: Streptococcus pneumoniae D39
Source: SPNE373153Cyc 17.0 (computationally predicted pathway/genome database)

Identifier: PWY4FS-8
Pathway class: Phosphatidylglycerol Biosynthesis
Sub-pathways: CDP-diacylglycerol biosynthesis I
Evidence: computational

Reaction steps:
[CDP-diacylglycerol biosynthesis I]
1. dihydroxyacetone phosphate + NAD(P)H + H+ => sn-glycerol-3-phosphate + NAD(P)+ (EC 1.1.1.94; GLYC3PDEHYDROGBIOSYN-RXN)
   enzyme: NAD(P)H-dependent glycerol-3-phosphate dehydrogenase, encoded by gpsA (SPD_1918); located in cytoplasm
2. a long-chain acyl-CoA + sn-glycerol-3-phosphate => a 1-acyl-sn-glycerol 3-phosphate + coenzyme A (EC 2.3.1.15; RXN-1381)
   enzyme: glycerol-3-phosphate acyltransferase PlsX, encoded by plsX (SPD_0043); located in cytoplasm
   enzyme: glycerol-3-phosphate acyltransferase PlsY, encoded by SPD_0745; located in cytoplasm
3. a long-chain acyl-CoA + a 1-acyl-sn-glycerol 3-phosphate => a 1,2-diacyl-sn-glycerol 3-phosphate + coenzyme A (EC 2.3.1.51; RXN-1623)
   no enzyme is linked to this step in the database
4. CTP + a 1,2-diacyl-sn-glycerol 3-phosphate + H+ => a CDP-diacylglycerol + diphosphate (EC 2.7.7.41; CDPDIGLYSYN-RXN)
   enzyme: phosphatidate cytidylyltransferase, encoded by cdsA (SPD_0244); located in cytoplasm
5. a CDP-diacylglycerol + sn-glycerol-3-phosphate => cytidine-5'-monophosphate + an L-1-phosphatidylglycerol-phosphate + H+ (EC 2.7.8.5; PHOSPHAGLYPSYN-RXN)
   enzyme: CDP-diacylglycerol--glycerol-3-phosphate 3-phosphatidyltransferase, encoded by pgsA (SPD_2049); located in cytoplasm
6. an L-1-phosphatidylglycerol-phosphate + H2O => an L-1-phosphatidyl-glycerol + phosphate (EC 3.1.3.27; PGPPHOSPHA-RXN)
   no enzyme is linked to this step in the database

Genes (5): gpsA, plsX, SPD_0745, cdsA, pgsA
